Starch and sucrose metabolism - Microbacterium resistens
KEGG pathway mrn00500
Organism: Microbacterium resistens (Prokaryotes > Bacteria > Actinomycetota > Microbacterium)
The steps and any description are KEGG's general ones. This genome's genes are matched to them by orthology.
Class: Metabolism > Carbohydrate metabolism

## Glycogen biosynthesis, glucose-1P => glycogen/starch (module M00854, partly present)
1. D-Glucose 1-phosphate => UDP-glucose. UTP + D-Glucose 1-phosphate <=> Diphosphate + UDP-glucose (R00289, EC 2.7.7.9). Catalysed by UTP--glucose-1-phosphate uridylyltransferase: galU (K8F61_00045).
2. UDP-glucose => Amylose. Reaction R00292. No gene is listed for this step.
3. From the substrate of step 1: D-Glucose 1-phosphate => ADP-glucose. ATP + D-Glucose 1-phosphate <=> Diphosphate + ADP-glucose (R00948, EC 2.7.7.27). Catalysed by glucose-1-phosphate adenylyltransferase: K8F61_03840.
4. ADP-glucose => Amylose. Reaction R02421. No gene is listed for this step.
5. Amylose <=> Starch (R02110, EC 2.4.1.18). Catalysed by 1,4-alpha-glucan branching enzyme: glgB (K8F61_05785).

## Further reactions
Starch => D-Glucose 1-phosphate. Starch + Orthophosphate <=> Amylose + D-Glucose 1-phosphate (R02111, EC 2.4.1.1). Catalysed by glycogen debranching enzyme: glgX (K8F61_05775).
D-Glucose 1-phosphate <=> D-Glucose 6-phosphate (R08639, EC 5.4.2.2). Catalysed by phosphoglucomutase: pgm (K8F61_16375).
D-Glucose => D-Glucose 6-phosphate. ATP + D-Glucose <=> ADP + D-Glucose 6-phosphate (R00299, EC 2.7.1.2). Catalysed by glucokinase: K8F61_08835, K8F61_12090, K8F61_12140, K8F61_12245, K8F61_12870, K8F61_14975.
D-Glucose 6-phosphate <=> D-Fructose 6-phosphate (R00771, EC 5.3.1.9). Catalysed by glucose-6-phosphate isomerase: K8F61_03690.
UDP-glucose + D-Glucose 6-phosphate => alpha,alpha'-Trehalose 6-phosphate. UDP-glucose + alpha-D-Glucose 6-phosphate <=> UDP + alpha,alpha'-Trehalose 6-phosphate (R02737, EC 2.4.1.15). Catalysed by trehalose 6-phosphate synthase: K8F61_06620.
alpha,alpha'-Trehalose 6-phosphate => alpha,alpha-Trehalose. alpha,alpha'-Trehalose 6-phosphate + H2O <=> alpha,alpha-Trehalose + Orthophosphate (R02778, EC 3.1.3.12). Catalysed by trehalose 6-phosphate phosphatase: otsB (K8F61_06605).
D-Glucose 1-phosphate + ADP-glucose => alpha-Maltose 1-phosphate. ADP-glucose + D-Glucose 1-phosphate <=> ADP + alpha-Maltose 1-phosphate (R11530, EC 2.4.1.342). Catalysed by alpha-maltose-1-phosphate synthase: glgA (K8F61_03845).
alpha-Maltose 1-phosphate => Amylose. alpha-Maltose 1-phosphate + Amylose(n) <=> Orthophosphate + Amylose(n+2) (R09994, EC 2.4.99.16). Catalysed by starch synthase (maltosyl-transferring): K8F61_05780.
Cellobiose => D-Glucose. Cellobiose + H2O <=> 2 D-Glucose (R00306, EC 3.2.1.21). Catalysed by beta-glucosidase: K8F61_09045, K8F61_15305, K8F61_16235; beta-glucosidase: K8F61_00550, K8F61_11835.
6-Phospho-beta-D-glucosyl-(1,4)-D-glucose => D-Glucose 6-phosphate + D-Glucose. 6-Phospho-beta-D-glucosyl-(1,4)-D-glucose + H2O <=> D-Glucose + D-Glucose 6-phosphate (R00839, EC 3.2.1.86). Catalysed by 6-phospho-beta-glucosidase: K8F61_15410.
Cellodextrin => Cellobiose + D-Glucose. Cellodextrin + (n-2) H2O <=> (n-2) D-Glucose + Cellobiose (R02887, EC 3.2.1.21). Catalysed by beta-glucosidase: K8F61_09045, K8F61_15305, K8F61_16235; beta-glucosidase: K8F61_00550, K8F61_11835.
Maltose => D-Glucose. Maltose + H2O <=> 2 D-Glucose (R00028, EC 3.2.1.20). Catalysed by alpha-glucosidase: K8F61_11860.
Sucrose => D-Glucose + D-Fructose. Sucrose + H2O <=> D-Fructose + D-Glucose (R00801, EC 3.2.1.20). Catalysed by alpha-glucosidase: K8F61_11860.
D-Fructose => D-Fructose 6-phosphate. ATP + D-Fructose <=> ADP + D-Fructose 6-phosphate (R00760, EC 2.7.1.4). Catalysed by fructokinase: K8F61_01900, K8F61_09880.
beta-D-Glucoside => D-Glucose. beta-D-Glucoside + H2O <=> D-Glucose + ROH (R03527, EC 3.2.1.21). Catalysed by beta-glucosidase: K8F61_09045, K8F61_15305, K8F61_16235; beta-glucosidase: K8F61_00550, K8F61_11835.
